# Lysine degradation - Thermoflexus hugenholtzii
KEGG pathway thug00310
Organism: Thermoflexus hugenholtzii (Prokaryotes > Bacteria > Chloroflexota > Thermoflexus)
The steps and any description are KEGG's general ones. This genome's genes are matched to them by orthology.
Only part of this genome's gene assignments is listed here.
Class: Metabolism > Amino acid metabolism

Reactions:
* Acetoacetyl-CoA => Acetyl-CoA. 2 Acetyl-CoA <=> CoA + Acetoacetyl-CoA (R00238, EC 2.3.1.9). Catalysed by acetyl-CoA C-acetyltransferase: KNN16_11460, KNN16_13075.
* Enzyme N6-(dihydrolipoyl)lysine => Enzyme N6-(lipoyl)lysine. Enzyme N6-(dihydrolipoyl)lysine + NAD+ <=> Enzyme N6-(lipoyl)lysine + NADH + H+ (R07618, EC 1.8.1.4). Catalysed by dihydrolipoyl dehydrogenase: lpdA (KNN16_02310).
* L-Lysine <=> (3S)-3,6-Diaminohexanoate (R00461, EC 5.4.3.2). Catalysed by lysine 2,3-aminomutase: ablA (KNN16_01655).
